Vesicle trafficking > post-Golgi trafficking > coat protein recruiting > ARF-GTPase guanyl-nucleotide exchange > ARF-GEF factor (GBF)
Physcomitrium patens, MapMan bin assignment (PLAZA 5.0)

Identifier: 22.3.2.2.1
Parent bin: Vesicle trafficking > post-Golgi trafficking > coat protein recruiting > ARF-GTPase guanyl-nucleotide exchange

Genes assigned to this bin (3):
- LOC112274759 (ARF guanine-nucleotide exchange factor GNOM)
- LOC112286635 (ARF guanine-nucleotide exchange factor GNOM)
- LOC112292439 (ARF guanine-nucleotide exchange factor GNOM)
